A KEGG organism pathway
Organism: Plantibacter flavus (Prokaryotes > Bacteria > Actinomycetota > Plantibacter)
The steps and any description are KEGG's general ones. This genome's genes are matched to them by orthology.
Only part of this genome's gene assignments is listed here.

[Reactions]
* D-Fructose 6-phosphate => D-Fructose 1,6-bisphosphate. ATP + D-Fructose 6-phosphate <=> ADP + D-Fructose 1,6-bisphosphate (R00756, EC 2.7.1.11). Catalysed by ATP-dependent phosphofructokinase / diphosphate-dependent phosphofructokinase: BWO91_12105.
* D-Fructose 6-phosphate <=> D-Fructose 1,6-bisphosphate. Diphosphate + D-Fructose 6-phosphate <=> Orthophosphate + D-Fructose 1,6-bisphosphate (R00764, EC 2.7.1.90). Catalysed by ATP-dependent phosphofructokinase / diphosphate-dependent phosphofructokinase: BWO91_12105.
* D-Fructose 1,6-bisphosphate <=> D-Glyceraldehyde 3-phosphate. D-Fructose 1,6-bisphosphate <=> Glycerone phosphate + D-Glyceraldehyde 3-phosphate (R01068, EC 4.1.2.13). Catalysed by fructose-bisphosphate aldolase, class II: BWO91_07210.
* D-Fructose 1-phosphate <=> Glycerone phosphate + D-Glyceraldehyde (R02568, EC 4.1.2.13). Catalysed by fructose-bisphosphate aldolase, class II: BWO91_07210.
* D-Fructose => D-Fructose 1-phosphate. Protein N(pi)-phospho-L-histidine + D-Fructose <=> Protein histidine + D-Fructose 1-phosphate (R03232, EC 2.7.1.202). Catalysed by fructose PTS system EIIBC or EIIC component: BWO91_15140.
* L-Rhamnose <=> L-Rhamnulose (R02437, EC 5.3.1.14). Catalysed by L-rhamnose isomerase / sugar isomerase: BWO91_18250.
* L-Rhamnulose => L-Rhamnulose 1-phosphate. ATP + L-Rhamnulose <=> ADP + L-Rhamnulose 1-phosphate (R03014, EC 2.7.1.5). Catalysed by rhamnulokinase: BWO91_13675, BWO91_18275.
* alpha-D-Glucose <=> D-Fructose (R00878, EC 5.3.1.5). Catalysed by xylose isomerase: BWO91_15655.
* D-Allose 6-phosphate <=> D-Allulose 6-phosphate (R09030, EC 5.3.1.6). Catalysed by ribose 5-phosphate isomerase B: BWO91_01185.

The pathway described above: Fructose and mannose metabolism - Plantibacter flavus
KEGG pathway pflu00051
Class: Metabolism > Carbohydrate metabolism
